LPS core biosynthesis in Solilutibacter silvestris

Class: Bacterial outer membrane biogenesis. Proteins placed by automatic annotation (unreviewed entries).

Member: lipid IVA 3-deoxy-D-manno-octulosonic acid transferase (EC 2.4.99.12). Genes: Lysil_0119 (A0A2K1Q0C2)
  lipid IVA (E. coli) + CMP-3-deoxy-beta-D-manno-octulosonate = alpha-Kdo-(2->6)-lipid IVA (E. coli) + CMP + H(+) [RHEA:28066]
Member: 3-deoxy-D-manno-octulosonic acid kinase (EC 2.7.1.166). Genes: kdkA (Lysil_2458, A0A2K1PZS4)
  an alpha-Kdo-(2->6)-lipid IVA + ATP = a 4-O-phospho-alpha-Kdo-(2->6)-lipid IVA + ADP + H(+) [RHEA:74271]
